Organism: Paragemmobacter aquarius. Proteins placed by automatic annotation (unreviewed entries).

Sub-pathway: phosphatidylethanolamine from CDP-diacylglycerol
Step 2 of 2: phosphatidylserine decarboxylase (EC 4.1.1.65). Genes: psd (HYN69_12540, A0A2S0UN50)
  a 1,2-diacyl-sn-glycero-3-phospho-L-serine + H(+) = a 1,2-diacyl-sn-glycero-3-phosphoethanolamine + CO2 [RHEA:20828]

Pathway: phosphatidylethanolamine biosynthesis (phospholipid metabolism) in Paragemmobacter aquarius.
